Thiamine diphosphate biosynthesis in Frischella perrara

Class: Cofactor biosynthesis. Proteins placed by automatic annotation (unreviewed entries).

Sub-pathway: 4-methyl-5-(2-phosphoethyl)-thiazole from 5-(2-hydroxyethyl)-4-methylthiazole
Step 1 of 1: hydroxyethylthiazole kinase (EC 2.7.1.50). Genes: thiM (FPB0191_02030, A0A0A7S931)
  5-(2-hydroxyethyl)-4-methylthiazole + ATP = 4-methyl-5-(2-phosphooxyethyl)-thiazole + ADP + H(+) [RHEA:24212]

Sub-pathway: thiamine phosphate from 4-amino-2-methyl-5-diphosphomethylpyrimidine and 4-methyl-5-(2-phosphoethyl)-thiazole
Step 1 of 1: thiamine phosphate synthase (EC 2.5.1.3). Genes: thiE (FPB0191_02029, A0A0A7S2U1)
  4-methyl-5-(2-phosphooxyethyl)-thiazole + 4-amino-2-methyl-5-(diphosphooxymethyl)pyrimidine + H(+) = thiamine phosphate + diphosphate [RHEA:22328]
  2-(2-carboxy-4-methylthiazol-5-yl)ethyl phosphate + 4-amino-2-methyl-5-(diphosphooxymethyl)pyrimidine + 2 H(+) = thiamine phosphate + CO2 + diphosphate [RHEA:47848]
  2-[(2R,5Z)-2-carboxy-4-methylthiazol-5(2H)-ylidene]ethyl phosphate + 4-amino-2-methyl-5-(diphosphooxymethyl)pyrimidine + 2 H(+) = thiamine phosphate + CO2 + diphosphate [RHEA:47844]

Not placed at a step:
Member: tRNA uracil 4-sulfurtransferase (EC 2.8.1.4). Genes: thiI (FPB0191_01836, A0A0A7S482)
  [ThiI sulfur-carrier protein]-S-sulfanyl-L-cysteine + a uridine in tRNA + 2 reduced [2Fe-2S]-[ferredoxin] + ATP + H(+) = [ThiI sulfur-carrier protein]-L-cysteine + a 4-thiouridine in tRNA + 2 oxidized [2Fe-2S]-[ferredoxin] + AMP + diphosphate [RHEA:24176]
  [ThiS sulfur-carrier protein]-C-terminal Gly-Gly-AMP + S-sulfanyl-L-cysteinyl-[cysteine desulfurase] + AH2 = [ThiS sulfur-carrier protein]-C-terminal-Gly-aminoethanethioate + L-cysteinyl-[cysteine desulfurase] + A + AMP + 2 H(+) [RHEA:43340]
Other members. Genes: FPB0191_02028 (A0A0A7S2Y2)
